Organism: Stutzerimonas degradans. Proteins placed by automatic annotation (unreviewed entries).

Sub-pathway: CDP-diacylglycerol from sn-glycerol 3-phosphate
Step 1 of 3: glycerol-3-phosphate 1-O-acyltransferase (EC 2.3.1.15). Genes: plsB (CXK95_18485, A0A8E2U086)
  sn-glycerol 3-phosphate + an acyl-CoA = a 1-acyl-sn-glycero-3-phosphate + CoA [RHEA:15325]
Step 3 of 3: phosphatidate cytidylyltransferase (EC 2.7.7.41). Genes: CXK95_17230 (A0A8E2QAT0)
  a 1,2-diacyl-sn-glycero-3-phosphate + CTP + H(+) = a CDP-1,2-diacyl-sn-glycerol + diphosphate [RHEA:16229]

Pathway: CDP-diacylglycerol biosynthesis (phospholipid metabolism) in Stutzerimonas degradans.
